FAD biosynthesis in Gryllotalpicola protaetiae

Class: Cofactor biosynthesis. Proteins placed by automatic annotation (unreviewed entries).

Sub-pathway: FAD from FMN
Step 1 of 1: FAD synthase (EC 2.7.7.2); riboflavin kinase (EC 2.7.1.26). Genes: D7I44_13755 (A0A387BU76)
  FMN + ATP + H(+) = FAD + diphosphate [RHEA:17237]
  riboflavin + ATP = FMN + ADP + H(+) [RHEA:14357]
